Arginine and proline metabolism in Alicyclobacillus mali NBRC 102425
Subsystem of EMBL GEMs Alicyclobacillus mali NBRC 102425, a genome-scale metabolic model of Alicyclobacillus mali NBRC 102425. It holds 33 reactions and 36 genes.
The model file names no subsystems; reactions are grouped by the subsystem or pathway that their identifiers have in BiGG, VMH, KEGG or MetaCyc, so a group may be only a fragment of its pathway.

1. Acetylornithine deacetylase (ACODA), EC 3.5.1.16
   N2-Acetyl-L-ornithine + H2O → Acetate + Ornithine  (cytosol)
   Genes: WP_067846379.1

2. Ornithine carbamoyltransferase (OCBT), EC 2.1.3.3
   Carbamoyl phosphate + Ornithine ⇌ L-Citrulline + H+ + Phosphate  (cytosol)
   Genes: WP_067851221.1

3. Argininosuccinate synthase (ARGSS), EC 6.3.4.5
   L-Aspartate + ATP + L-Citrulline → AMP + N(omega)-(L-Arginino)succinate + H+ + Diphosphate  (cytosol)
   Genes: WP_067851219.1

4. Argininosuccinate lyase (ARGSL), EC 4.3.2.1
   N(omega)-(L-Arginino)succinate ⇌ L-Arginine + Fumarate  (cytosol)
   Genes: WP_067851217.1

5. Arginine decarboxylase (ARGDC), EC 4.1.1.19
   L-Arginine + H+ → Agmatine + CO2  (cytosol)
   Genes: WP_067849650.1

6. Agmatinase (AGMT), EC 3.5.3.11
   Agmatine + H2O → Putrescine + Urea  (cytosol)
   Genes: WP_067846744.1

7. Putrescine Transaminase (PTRCTA), EC 2.6.1.82
   2-Oxoglutarate + Putrescine → 4-Aminobutanal + L-Glutamate  (cytosol)

8. Aminobutyraldehyde dehydrogenase (ABUTD), EC 1.2.1.3
   4-Aminobutanal + H2O + Nicotinamide adenine dinucleotide → 4-Aminobutanoate + 2 H+ + Nicotinamide adenine dinucleotide - reduced  (cytosol)
   Genes: WP_067848999.1 or WP_067850425.1

9. 4-aminobutyrate transaminase (ABTA), EC 2.6.1.19
   4-Aminobutanoate + 2-Oxoglutarate → L-Glutamate + Succinic semialdehyde  (cytosol)
   Genes: WP_067845973.1 or WP_067848283.1 or WP_067851135.1 or WP_067851226.1

10. N-acetylglutamate synthase (ACGS), EC 2.3.1.1
   Acetyl-CoA + L-Glutamate → N-Acetyl-L-glutamate + Coenzyme A + H+  (cytosol)
   Genes: WP_067850561.1 or WP_067851225.1

11. Acetylglutamate kinase (ACGK), EC 2.7.2.8
   N-Acetyl-L-glutamate + ATP → N-Acetyl-L-glutamyl 5-phosphate + ADP  (cytosol)
   Genes: WP_067851228.1

12. N-acetyl-g-glutamyl-phosphate reductase (AGPR), EC 1.2.1.38
   N-Acetyl-L-glutamate 5-semialdehyde + Nicotinamide adenine dinucleotide phosphate + Phosphate ⇌ N-Acetyl-L-glutamyl 5-phosphate + H+ + Nicotinamide adenine dinucleotide phosphate - reduced  (cytosol)
   Genes: WP_067851230.1

13. Acetylornithine transaminase (ACOTA), EC 2.6.1.11
   N2-Acetyl-L-ornithine + 2-Oxoglutarate ⇌ N-Acetyl-L-glutamate 5-semialdehyde + L-Glutamate  (cytosol)
   Genes: WP_067851226.1

14. N-acetylornithine deacetylase (NACODA)
   N-Acetyl-L-glutamate 5-semialdehyde + H2O → Acetate + L-Glutamate 5-semialdehyde  (cytosol)
   Genes: WP_067846379.1

15. L-glutamate 5-semialdehyde dehydratase (spontaneous) (G5SADs)
   L-Glutamate 5-semialdehyde → 1-Pyrroline-5-carboxylate + H+ + H2O  (cytosol)
   Genes: none (spontaneous)

16. 1-pyrroline-5-carboxylate dehydrogenase (P5CD), EC 1.5.1.12
   1-Pyrroline-5-carboxylate + 2 H2O + Nicotinamide adenine dinucleotide → L-Glutamate + H+ + Nicotinamide adenine dinucleotide - reduced  (cytosol)
   Genes: WP_067851149.1

17. Glutamate 5-kinase (GLU5K), EC 2.7.2.11
   ATP + L-Glutamate → ADP + L-Glutamate 5-phosphate  (cytosol)
   Genes: WP_067850503.1

18. Glutamate-5-semialdehyde dehydrogenase (G5SD), EC 1.2.1.41
   L-Glutamate 5-phosphate + H+ + Nicotinamide adenine dinucleotide phosphate - reduced → L-Glutamate 5-semialdehyde + Nicotinamide adenine dinucleotide phosphate + Phosphate  (cytosol)
   Genes: WP_067850501.1

19. Glutamate 5 semialdehyde dehydrogenase (G5SD2), EC 1.2.1.41
   L-Glutamate 5-phosphate + H+ + Nicotinamide adenine dinucleotide - reduced → L-Glutamate 5-semialdehyde + Nicotinamide adenine dinucleotide + Phosphate  (cytosol)
   Genes: WP_067850501.1

20. 2-keto-4-methylthiobutyrate transamination (UNK3), EC 2.6.1.5, 2.6.1.57
   L-Glutamate + 2-keto-4-methylthiobutyrate → 2-Oxoglutarate + L-Methionine  (cytosol)
   Genes: WP_067851598.1

21. Ornithine transaminase (ORNTA), EC 2.6.1.13
   2-Oxoglutarate + Ornithine → L-Glutamate + L-Glutamate 5-semialdehyde  (cytosol)
   Genes: WP_067851164.1 or WP_067851226.1

22. Pyrroline-5-carboxylate reductase (P5CR), EC 1.5.1.2
   1-Pyrroline-5-carboxylate + 2 H+ + Nicotinamide adenine dinucleotide phosphate - reduced → Nicotinamide adenine dinucleotide phosphate + L-Proline  (cytosol)
   Genes: WP_067849020.1 or WP_067850309.1

23. Succinate-semialdehyde dehydrogenase (NAD) (SSALx), EC 1.2.1.24
   H2O + Nicotinamide adenine dinucleotide + Succinic semialdehyde → 2 H+ + Nicotinamide adenine dinucleotide - reduced + Succinate  (cytosol)
   Genes: WP_067847574.1 or WP_067847708.1 or WP_067848691.1

24. Succinate-semialdehyde dehydrogenase (NADP) (SSALy), EC 1.2.1.79
   H2O + Nicotinamide adenine dinucleotide phosphate + Succinic semialdehyde → 2 H+ + Nicotinamide adenine dinucleotide phosphate - reduced + Succinate  (cytosol)
   Genes: WP_067847574.1 or WP_067847708.1

25. Spermidine synthase (SPMS), EC 2.5.1.16
   S-Adenosylmethioninamine + Putrescine → 5-Methylthioadenosine + H+ + Spermidine  (cytosol)
   Genes: WP_067846746.1

26. Methylthioadenosine nucleosidase (MTAN), EC 3.2.2.9
   5-Methylthioadenosine + H2O → 5-Methylthio-D-ribose + Adenine  (cytosol)
   Genes: WP_067847244.1

27. 5-methylthioribose kinase (MTRK), EC 2.7.1.100
   5-Methylthio-D-ribose + ATP → ADP + H+ + 5-Methylthio-5-deoxy-D-ribose 1-phosphate  (cytosol)

28. 5-methylthioribose-1-phosphate isomerase (MTRI), EC 5.3.1.23
   5-Methylthio-5-deoxy-D-ribose 1-phosphate ⇌ 5-Methylthio-5-deoxy-D-ribulose 1-phosphate  (cytosol)
   Genes: WP_067850662.1

29. 5-Methylthio-5-deoxy-D-ribulose 1-phosphate dehydratase (MDRPD), EC 4.2.1.109
   5-Methylthio-5-deoxy-D-ribulose 1-phosphate → H2O + 2,3-diketo-5-methylthio-1-phosphopentane  (cytosol)
   Genes: WP_067849369.1

30. 5  methylthioadenosine phosphorylase (MTAP), EC 2.4.2.28
   5-Methylthioadenosine + Phosphate → Adenine + 5-Methylthio-5-deoxy-D-ribose 1-phosphate  (cytosol)
   Genes: WP_067850664.1

31. Ornithine cyclodeaminase (ORNCD), EC 4.3.1.12
   Ornithine → Ammonium + L-Proline  (cytosol)
   Genes: WP_082744006.1

32. Adenosylmethionine decarboxylase (ADMDC), EC 4.1.1.50
   S-Adenosyl-L-methionine + H+ → S-Adenosylmethioninamine + CO2  (cytosol)
   Genes: WP_008340238.1

33. Carbamoyl-phosphate synthase (glutamine-hydrolysing) (CBPS), EC 6.3.5.5
   2 ATP + L-Glutamine + H2O + Bicarbonate → 2 ADP + Carbamoyl phosphate + L-Glutamate + 2 H+ + Phosphate  (cytosol)
   Genes: WP_067849994.1 or (WP_067849869.1 and WP_067849991.1)